2-deoxy-D-ribose 1-phosphate degradation in Nostoc flagelliforme CCNUN1

Class: Carbohydrate degradation. Proteins placed by automatic annotation (unreviewed entries).

Sub-pathway: D-glyceraldehyde 3-phosphate and acetaldehyde from 2-deoxy-alpha-D-ribose 1-phosphate
Step 2 of 2: deoxyribose-phosphate aldolase (EC 4.1.2.4). Genes: deoC (COO91_06634, A0A2K8SYU3)
  2-deoxy-D-ribose 5-phosphate = D-glyceraldehyde 3-phosphate + acetaldehyde [RHEA:12821]
